23S rRNA modification in Desulfobacter BMAN-1

Genome GCA_028768525.1 (Thermodesulfobacteriota); 6 of 12 orthologous groups present.

- RlmE, 23S rRNA U2552 (ribose-2'-O)-methylase RlmE/FtsJ (COG0293; EC 2.1.1.166): HUN04_17570 (WDP91411.1, 212 aa)
- RlmK, 23S rRNA G2069 N7-methylase RlmK or C1962 C5-methylase RlmI (COG1092; EC 2.1.1.264): HUN04_20035 (WDP91874.1, 318 aa)
- RlmL, 23S rRNA G2445 N2-methylase RlmL (COG0116; EC 2.1.1.173): HUN04_09370 (WDP89906.1, 411 aa), HUN04_12665 (WDP90498.1, 401 aa)
- RlmN, 23S rRNA A2503 and tRNA A37 adenine C2-methylase RlmN (COG0820; EC 2.1.1.192): HUN04_13230 (WDP90604.1, 345 aa), HUN04_24360 (WDP92683.1, 347 aa)
- RlhA, 23S rRNA C2501 and tRNA U34 5'-hydroxylation protein RlhA/YrrN/YrrO (COG0826): HUN04_06695 (WDP89425.1, 357 aa), HUN04_08165 (WDP89690.1, 409 aa), HUN04_10985 (WDP90197.1, 615 aa), HUN04_25780 (WDP92951.1, 661 aa)
- RluA, 23S rRNA- or tRNA-specific pseudouridine synthase RluA (COG0564; EC 5.4.99.28;EC 5.4.99.29): HUN04_06920 (WDP89469.1, 311 aa), HUN04_16820 (WDP91269.1, 239 aa)
Not found in this genome: RlmF (COG3129), RlmH (COG1576), RlmJ (COG2961), RlmM (COG2933), MrnC (COG1939), YhaM (COG3481)
